Organism: Coffea canephora
Source: MapMan bin assignment (PLAZA 5.0)

Genes assigned to this bin (1):
- Cc04_g00250

MapMan bin: Cell wall organisation > cellulose > cellulose synthase complex (CSC) > CSC trafficking > regulatory protein (SHOU4)
Identifier: 21.1.1.3.1
Parent bin: Cell wall organisation > cellulose > cellulose synthase complex (CSC) > CSC trafficking
